Glycerophospholipid metabolism in Acinetobacter variabilis

Class: Membrane lipid metabolism. Proteins placed by automatic annotation (unreviewed entries).

Member: glycerol-3-phosphate dehydrogenase [NAD(P)(+)] (EC 1.1.1.94); glycerol-3-phosphate dehydrogenase (NAD(+)) (EC 1.1.1.8). Genes: gpsA (F969_01445, N8WWB5)
  sn-glycerol 3-phosphate + NAD(+) = dihydroxyacetone phosphate + NADH + H(+) [RHEA:11092]
  sn-glycerol 3-phosphate + NADP(+) = dihydroxyacetone phosphate + NADPH + H(+) [RHEA:11096]
